(R)-pantothenate biosynthesis in Glycomyces harbinensis

Class: Cofactor biosynthesis. Proteins placed by automatic annotation (unreviewed entries).

Sub-pathway: (R)-pantoate from 3-methyl-2-oxobutanoate
Step 1 of 2: 3-methyl-2-oxobutanoate hydroxymethyltransferase (EC 2.1.2.11). Genes: panB (SAMN05216270_103349, A0A1G6U6U0)
  (6R)-5,10-methylene-5,6,7,8-tetrahydrofolate + 3-methyl-2-oxobutanoate + H2O = 2-dehydropantoate + (6S)-5,6,7,8-tetrahydrofolate [RHEA:11824]
Step 2 of 2: 2-dehydropantoate 2-reductase (EC 1.1.1.169). Genes: SAMN05216270_12731 (A0A1G7DQG4)
  (R)-pantoate + NADP(+) = 2-dehydropantoate + NADPH + H(+) [RHEA:16233]

Sub-pathway: beta-alanine from L-aspartate
Step 1 of 1: aspartate 1-decarboxylase (EC 4.1.1.11). Genes: panD (SAMN05216270_10540, A0A1G6VMZ0)
  L-aspartate + H(+) = beta-alanine + CO2 [RHEA:19497]

Sub-pathway: (R)-pantothenate from (R)-pantoate and beta-alanine
Step 1 of 1: pantoate--beta-alanine ligase (AMP-forming) (EC 6.3.2.1). Genes: panC (SAMN05216270_10541, A0A1G6VN20)
  (R)-pantoate + beta-alanine + ATP = (R)-pantothenate + AMP + diphosphate + H(+) [RHEA:10912]
